Organism: Leptolyngbya iicbica LK. Proteins placed by automatic annotation (unreviewed entries).

Sub-pathway: iminoaspartate from L-aspartate (oxidase route)
Step 1 of 1: L-aspartate oxidase (EC 1.4.3.16). Genes: nadB (DYY88_04295, A0A4Q7EH78)
  L-aspartate + O2 = iminosuccinate + H2O2 [RHEA:25876]

Sub-pathway: nicotinate D-ribonucleotide from nicotinate
Step 1 of 1: nicotinate phosphoribosyltransferase (EC 6.3.4.21). Genes: DYY88_20625 (A0A4Q7E2D7)
  5-phospho-alpha-D-ribose 1-diphosphate + nicotinate + ATP + H2O = nicotinate beta-D-ribonucleotide + ADP + phosphate + diphosphate [RHEA:36163]

Sub-pathway: quinolinate from iminoaspartate
Step 1 of 1: quinolinate synthase (EC 2.5.1.72). Genes: nadA (DYY88_08370, A0A4Q7E8C8)
  iminosuccinate + dihydroxyacetone phosphate = quinolinate + phosphate + 2 H2O + H(+) [RHEA:25888]

Sub-pathway: nicotinate D-ribonucleotide from quinolinate
Step 1 of 1: nicotinate-nucleotide diphosphorylase (carboxylating) (EC 2.4.2.19). Genes: DYY88_06655 (A0A4Q7EI89)
  nicotinate beta-D-ribonucleotide + CO2 + diphosphate = quinolinate + 5-phospho-alpha-D-ribose 1-diphosphate + 2 H(+) [RHEA:12733]

Sub-pathway: deamido-NAD(+) from nicotinate D-ribonucleotide
Step 1 of 1: nicotinate-nucleotide adenylyltransferase (EC 2.7.7.18). Genes: nadD (DYY88_20620, A0A4Q7E2N0)
  nicotinate beta-D-ribonucleotide + ATP + H(+) = deamido-NAD(+) + diphosphate [RHEA:22860]

Sub-pathway: NAD(+) from deamido-NAD(+) (L-Gln route)
Step 1 of 1: NAD(+) synthase (glutamine-hydrolyzing) (EC 6.3.5.1). Genes: nadE (DYY88_20610, A0A4Q7E697)
  deamido-NAD(+) + L-glutamine + ATP + H2O = L-glutamate + AMP + diphosphate + NAD(+) + H(+) [RHEA:24384]

Pathway: NAD(+) biosynthesis (cofactor biosynthesis) in Leptolyngbya iicbica LK.
